Pathway: D-Amino acid metabolism - Mycobacterium spongiae
KEGG pathway mspg00470
Organism: Mycobacterium spongiae (Prokaryotes > Bacteria > Actinomycetota > Mycobacterium)
Projected from a reference pathway through KEGG orthologs, so not all of it need apply to this organism.
Class: Metabolism > Metabolism of other amino acids

## Reactions
* cis-4-Hydroxy-D-proline => 1-Pyrroline-4-hydroxy-2-carboxylate. cis-4-Hydroxy-D-proline + Oxygen <=> 1-Pyrroline-4-hydroxy-2-carboxylate + Hydrogen peroxide (R04221, EC 1.4.3.3). Catalysed by D-amino-acid oxidase: F6B93_11615.
* D-Ornithine => 5-Amino-2-oxopentanoic acid. D-Ornithine + H2O + Oxygen <=> 5-Amino-2-oxopentanoic acid + Ammonia + Hydrogen peroxide (R02457, EC 1.4.3.3). Catalysed by D-amino-acid oxidase: F6B93_11615.
* D-Arginine => 5-Guanidino-2-oxopentanoate. D-Arginine + H2O + Oxygen <=> 5-Guanidino-2-oxopentanoate + Ammonia + Hydrogen peroxide (R02923, EC 1.4.3.3). Catalysed by D-amino-acid oxidase: F6B93_11615.
* L-Alanine <=> D-Alanine (R00401, EC 5.1.1.1). Catalysed by alanine racemase: F6B93_04760.
* D-Alanine => D-Alanyl-D-alanine. ATP + 2 D-Alanine <=> ADP + Orthophosphate + D-Alanyl-D-alanine (R01150, EC 6.3.2.4). Catalysed by D-alanine-D-alanine ligase: F6B93_07010.
* D-Glutamine => D-Glutamate. D-Glutamine + H2O <=> D-Glutamate + Ammonia (R01579, EC 3.5.1.2). Catalysed by glutaminase: glsA (F6B93_06325); phosphoribosylformylglycinamidine synthase subunit PurQ / glutaminase: purQ (F6B93_19745).
* D-Glutamate => UDP-N-acetylmuramoyl-L-alanyl-D-glutamate. ATP + UDP-N-acetylmuramoyl-L-alanine + D-Glutamate <=> ADP + Orthophosphate + UDP-N-acetylmuramoyl-L-alanyl-D-glutamate (R02783, EC 6.3.2.9). Catalysed by UDP-N-acetylmuramoylalanine--D-glutamate ligase: F6B93_13445.
* N-Acetyl-D-glutamate <=> N-Acetyl-L-glutamate (R13097, EC 5.1.1.25). Catalysed by L-Ala-D/L-Glu epimerase / N-acetyl-D-glutamate racemase: F6B93_04890.
* L-Glutamate <=> D-Glutamate (R00260, EC 5.1.1.3). Catalysed by glutamate racemase: F6B93_16215.
* D-Proline => 1-Pyrroline-2-carboxylate. D-Proline + Oxygen <=> 1-Pyrroline-2-carboxylate + Hydrogen peroxide (R02894, EC 1.4.3.3). Catalysed by D-amino-acid oxidase: F6B93_11615.
* LL-2,6-Diaminoheptanedioate <=> meso-2,6-Diaminoheptanedioate (R02735, EC 5.1.1.7). Catalysed by diaminopimelate epimerase: F6B93_08045.
* meso-2,6-Diaminoheptanedioate => L-Lysine. meso-2,6-Diaminoheptanedioate <=> L-Lysine + CO2 (R00451, EC 4.1.1.20). Catalysed by diaminopimelate decarboxylase: lysA (F6B93_16455).
